NAD(+) biosynthesis in Stemphylium lycopersici

Class: Cofactor biosynthesis. Proteins placed by automatic annotation (unreviewed entries).

Sub-pathway: NAD(+) from deamido-NAD(+) (L-Gln route)
Step 1 of 1: NAD(+) synthase (glutamine-hydrolyzing) (EC 6.3.5.1). Genes: DDE83_005705 (A0A364N113), DDE83_003505 (A0A364N777)
  deamido-NAD(+) + L-glutamine + ATP + H2O = L-glutamate + AMP + diphosphate + NAD(+) + H(+) [RHEA:24384]

Sub-pathway: NAD(+) from nicotinamide D-ribonucleotide
Step 1 of 1: nicotinamide-nucleotide adenylyltransferase (EC 2.7.7.1). Genes: DDE83_003996 (A0A364N5K2), DDE83_004091 (A0A364N5M7)
  beta-nicotinamide D-ribonucleotide + ATP + H(+) = diphosphate + NAD(+) [RHEA:21360]

Sub-pathway: nicotinate D-ribonucleotide from nicotinate
Step 1 of 1: nicotinate phosphoribosyltransferase (EC 6.3.4.21). Genes: DDE83_000948 (A0A364NEM0)
  5-phospho-alpha-D-ribose 1-diphosphate + nicotinate + ATP + H2O = nicotinate beta-D-ribonucleotide + ADP + phosphate + diphosphate [RHEA:36163]

Sub-pathway: quinolinate from L-kynurenine
Step 1 of 3: kynurenine 3-monooxygenase (EC 1.14.13.9). Genes: BNA4 (DDE83_007463, A0A364MW15)
  L-kynurenine + NADPH + O2 + H(+) = 3-hydroxy-L-kynurenine + NADP(+) + H2O [RHEA:20545]
Step 2 of 3: kynureninase (EC 3.7.1.3). Genes: BNA5 (DDE83_006628, A0A364MYC4), BNA5 (DDE83_000354, A0A364NFZ4)
  L-kynurenine + H2O = anthranilate + L-alanine + H(+) [RHEA:16813]
  3-hydroxy-L-kynurenine + H2O = 3-hydroxyanthranilate + L-alanine + H(+) [RHEA:25143]
Step 3 of 3: 3-hydroxyanthranilate 3,4-dioxygenase (EC 1.13.11.6). Genes: BNA1 (DDE83_001064, A0A364NE74)
  3-hydroxyanthranilate + O2 = (2Z,4Z)-2-amino-3-carboxymuconate 6-semialdehyde [RHEA:17953]

Sub-pathway: nicotinate D-ribonucleotide from quinolinate
Step 1 of 1: nicotinate-nucleotide diphosphorylase (carboxylating) (EC 2.4.2.19). Genes: DDE83_003822 (A0A364N6C9)
  nicotinate beta-D-ribonucleotide + CO2 + diphosphate = quinolinate + 5-phospho-alpha-D-ribose 1-diphosphate + 2 H(+) [RHEA:12733]

Not placed at a step:
Other members. Genes: DDE83_008998 (A0A364MRP2)
